Monobactam biosynthesis - Paracidovorax avenae
KEGG pathway aaa00261
Organism: Paracidovorax avenae (Prokaryotes > Bacteria > Betaproteobacteria > Paracidovorax)
The steps and any description are KEGG's general ones. This genome's genes are matched to them by orthology.
Class: Metabolism > Biosynthesis of other secondary metabolites

Reactions
L-4-Hydroxyphenylglycine + L-Arginine + L-Serine => Nocardicin G. 5 ATP + 3 L-4-Hydroxyphenylglycine + L-Arginine + L-Serine + H2O <=> 5 AMP + 5 Diphosphate + Nocardicin G + L-4-Hydroxyphenylglycyl-L-arginine (R10880). Catalysed by MbtH protein: Acav_4596, Acav_3653.
L-Aspartate => 4-Phospho-L-aspartate. ATP + L-Aspartate <=> ADP + 4-Phospho-L-aspartate (R00480, EC 2.7.2.4). Catalysed by aspartate kinase: Acav_2806.
Sulfate => Adenylyl sulfate. ATP + Sulfate <=> Diphosphate + Adenylyl sulfate (R00529, EC 2.7.7.4). Catalysed by sulfate adenylyltransferase subunit 1: Acav_2226; sulfate adenylyltransferase subunit 2: Acav_2227.
Pyruvate + L-Aspartate 4-semialdehyde => (2S,4S)-4-Hydroxy-2,3,4,5-tetrahydrodipicolinate. L-Aspartate 4-semialdehyde + Pyruvate <=> (2S,4S)-4-Hydroxy-2,3,4,5-tetrahydrodipicolinate + H2O (R10147, EC 4.3.3.7). Catalysed by 4-hydroxy-tetrahydrodipicolinate synthase: Acav_1261, Acav_1353, Acav_1431.
(2S,4S)-4-Hydroxy-2,3,4,5-tetrahydrodipicolinate => 2,3,4,5-Tetrahydrodipicolinate. 2,3,4,5-Tetrahydrodipicolinate + NAD+ + H2O <=> (2S,4S)-4-Hydroxy-2,3,4,5-tetrahydrodipicolinate + NADH + H+ (R04198, EC 1.17.1.8). Catalysed by 4-hydroxy-tetrahydrodipicolinate reductase: Acav_4473.
(2S,4S)-4-Hydroxy-2,3,4,5-tetrahydrodipicolinate => 2,3,4,5-Tetrahydrodipicolinate. 2,3,4,5-Tetrahydrodipicolinate + NADP+ + H2O <=> (2S,4S)-4-Hydroxy-2,3,4,5-tetrahydrodipicolinate + NADPH + H+ (R04199, EC 1.17.1.8). Catalysed by 4-hydroxy-tetrahydrodipicolinate reductase: Acav_4473.

Other genes on the map
Acav_1234: aspartate-semialdehyde dehydrogenase [K00133; EC 1.2.1.11]
